Autophagy - other - Ciona intestinalis (yellow sea squirt)
KEGG pathway cin04136
Organism: Ciona intestinalis (yellow sea squirt) (Eukaryotes > Animals > other Chordates > Tunicates)
Projected from a reference pathway through KEGG orthologs, so not all of it need apply to this organism.
Class: Cellular Processes > Transport and catabolism

[Interactions and regulation (reference wiring, genes placed by orthology)]
- 100176030 [RAPTOR] binds 100178479 [MTOR].
- 100178479 [MTOR] binds 100186285 [MLST8].
- The complex of 100176030 [RAPTOR] + 100178479 [MTOR] + 100186285 [MLST8] inhibits the complex of 100175789 [ULK2] + 100186747 [ATG13] + 100185215 [ATG101] by phosphorylation.
- The complex of 100176030 [RAPTOR] + 100178479 [MTOR] + 100186285 [MLST8] activates 100181408 [IGBP1].
- 100181408 [IGBP1] activates 100186064 [PPP2C].
- 100186064 [PPP2C] inhibits the complex of 100175789 [ULK2] + 100186747 [ATG13] + 100185215 [ATG101] by dephosphorylation.
- 100175789 [ULK2] activates 100186747 [ATG13].
- 100186747 [ATG13] binds 100185215 [ATG101].
- 100182163 [PIK3C3] activates 1-Phosphatidyl-D-myo-inositol by phosphorylation.
- atg5 binds 101242365 [ATG12].
- 100175499 [ATG16L1] binds the complex of 101242365 [ATG12] + atg5.
- The complex of 100175499 [ATG16L1] + 101242365 [ATG12] + atg5 indirectly activates 100178353 [GABARAP]/100186367 [GABARAP].
- The complex of 100175499 [ATG16L1] + 101242365 [ATG12] + atg5 activates 100186746 [ATG3].
- 100186746 [ATG3] activates 100178353 [GABARAP]/100186367 [GABARAP].
- 100176021 [ATG4]/100176661 [ATG4] activates 100178353 [GABARAP]/100186367 [GABARAP].
- 100176021 [ATG4]/100176661 [ATG4] inhibits the complex of 100178353 [GABARAP]/100186367 [GABARAP] + Phosphatidylethanolamine.
- 100176035 [ATG7] activates 101242365 [ATG12] and 100178353 [GABARAP]/100186367 [GABARAP].

[Genes]
- 100182163: phosphatidylinositol 3-kinase catalytic subunit type 3-like [K00914; EC 2.7.1.137]
- 100186064: serine/threonine-protein phosphatase 2A catalytic subunit beta isoform [K04382; EC 3.1.3.16]
- 100178479: serine/threonine-protein kinase mTOR-like [K07203; EC 2.7.11.1]
- 100176030: regulatory-associated protein of mTOR-like isoform X1 [K07204]
- 100186285: target of rapamycin complex subunit lst8 [K08266]
- 100175789: serine/threonine-protein kinase ULK1-like [K08269; EC 2.7.11.1]
- 100186747: autophagy-related protein 13-like [K08331]
- 100186582: phosphoinositide 3-kinase regulatory subunit 4 [K08333; EC 2.7.11.1]
- 100180762: beclin-1 [K08334]
- 101242365: ubiquitin-like protein ATG12 [K08336]
- 100176035: ubiquitin-like modifier-activating enzyme ATG7 [K08337]
- atg5 (778833): autophagy protein 5 [K08339]
- 100178353: gamma-aminobutyric acid receptor-associated protein-like 2 [K08341]
- 100186367: gamma-aminobutyric acid receptor-associated protein [K08341]
- 100176021: cysteine protease ATG4A isoform X1 [K08342; EC 3.4.22.-]
- 100176661: cysteine protease ATG4D isoform X1 [K08342; EC 3.4.22.-]
- 100186746: ubiquitin-like-conjugating enzyme ATG3 [K08343]
- 100181408: immunoglobulin-binding protein 1 [K17606]
- 100175499: autophagy-related protein 16-1 [K17890]
- 101242696: autophagy-related protein 2 homolog B-like [K17906]
- 100181201: autophagy-related protein 9A [K17907]
- 100181809: WD repeat domain phosphoinositide-interacting protein 2-like isoform X2 [K17908]
- 100185670: WD repeat domain phosphoinositide-interacting protein 2 [K17908]
- 100185215: autophagy-related protein 101 [K19730]
